A KEGG organism pathway
Organism: Actinotignum timonense (Prokaryotes > Bacteria > Actinomycetota > Actinotignum)
Projected from a reference pathway through KEGG orthologs, so not all of it need apply to this organism.

Genes
* secD (CYJ17_0007435): protein translocase subunit SecD [K03072]
* secF (CYJ17_0007430): protein translocase subunit SecF [K03074]
* secE (CYJ17_0008825): preprotein translocase subunit SecE [K03073]
* secG (CYJ17_0006980): preprotein translocase subunit SecG [K03075]
* secY (CYJ17_0008630): preprotein translocase subunit SecY [K03076]
* CYJ17_0007440: preprotein translocase subunit YajC [K03210]
* yidC (CYJ17_0002220): membrane protein insertase YidC [K03217]
* secA (CYJ17_0003830): preprotein translocase subunit SecA [K03070; EC 7.4.2.8]
* ftsY (CYJ17_0005415): signal recognition particle-docking protein FtsY [K03110]
* ffh (CYJ17_0005420): signal recognition particle protein [K03106; EC 3.6.5.4]

Name of this pathway: Bacterial secretion system - Actinotignum timonense
KEGG pathway atim03070
Class: Environmental Information Processing > Membrane transport

Gram-negative bacteria secrete a wide range of proteins whose functions include biogenesis of organelles, such as pilli and flagella, nutrient acquisition, virulence, and efflux of drugs and other toxins. Six distinct secretion systems have been shown to mediate protein export through the inner and outer membranes of Gram-negative bacteria. These pathways are highly conserved throughout the Gram-negative bacterial species. In Gram-positive bacteria, secreted proteins are commonly translocated across the single membrane by the Sec pathway or the two-arginine (Tat) pathway.
